A KEGG organism pathway
Organism: Hahella chejuensis (Prokaryotes > Bacteria > other Gammaproteobacteria > Hahella)
Derived from the reference map by orthology, which does not show that the pathway is active here.

Reaction sequence 1:
1) L-Serine => O-Acetyl-L-serine. L-Serine + Acetyl-CoA <=> O-Acetyl-L-serine + CoA (R00586, EC 2.3.1.30). Catalysed by serine O-acetyltransferase: cysE (HCH_04463), HCH_06160, HCH_04824, HCH_06159, HCH_06172.
2) O-Acetyl-L-serine + Hydrogen sulfide => L-Cysteine. O-Acetyl-L-serine + Hydrogen sulfide <=> L-Cysteine + Acetate (R00897, EC 2.5.1.47). Catalysed by cysteine synthase: cysK (HCH_02622), HCH_06702.

Reaction sequence 2:
1) Sulfate <=> Adenylyl sulfate. ATP + Sulfate <=> Diphosphate + Adenylyl sulfate (R00529, EC 2.7.7.4). Catalysed by sulfate adenylyltransferase subunit 1: HCH_05344; sulfate adenylyltransferase subunit 2: HCH_05342.
2) Adenylyl sulfate => 3'-Phosphoadenylyl sulfate. ATP + Adenylyl sulfate <=> ADP + 3'-Phosphoadenylyl sulfate (R00509, EC 2.7.1.25). Catalysed by adenylylsulfate kinase: HCH_02737, HCH_06167.
3) 3'-Phosphoadenylyl sulfate => Sulfite. Thioredoxin + 3'-Phosphoadenylyl sulfate <=> Thioredoxin disulfide + Sulfite + Adenosine 3',5'-bisphosphate (R02021, EC 1.8.4.8). Catalysed by phosphoadenosine phosphosulfate reductase: HCH_04016, HCH_02658.
4) Sulfite <=> Hydrogen sulfide. Hydrogen sulfide + 3 NADP+ + 3 H2O <=> Sulfite + 3 NADPH + 3 H+ (R00858, EC 1.8.1.2). Catalysed by sulfite reductase (NADPH) hemoprotein beta-component: HCH_02538.

Further reactions:
* 3-(Methylthio)propanoyl-CoA => 3-(Methylthio)acryloyl-CoA. 3-(Methylthio)propanoyl-CoA + Acceptor <=> 3-(Methylthio)acryloyl-CoA + Reduced acceptor (R11130, EC 1.3.99.41). Catalysed by 3-(methylsulfanyl)propanoyl-CoA dehydrogenase: HCH_01686, HCH_05360, HCH_05361.
* Sulfate <=> Adenylyl sulfate. ADP + Sulfate <=> Orthophosphate + Adenylyl sulfate (R00530, EC 2.7.7.5). Catalysed by sulfate adenylyltransferase (ADP) / ATP adenylyltransferase: HCH_06654.
* 3'-Phosphoadenylyl sulfate => Adenylyl sulfate. 3'-Phosphoadenylyl sulfate + H2O <=> Adenylyl sulfate + Orthophosphate (R00508, EC 3.1.3.7). Catalysed by 3'(2'), 5'-bisphosphate nucleotidase: cysQ (HCH_00565).
* O-Succinyl-L-homoserine + Hydrogen sulfide => Succinate + L-Homocysteine. O-Succinyl-L-homoserine + Hydrogen sulfide <=> L-Homocysteine + Succinate (R01288, EC 2.5.1.-). Catalysed by O-succinylhomoserine sulfhydrylase: metZ (HCH_02443).
* Hydrogen sulfide => Polysulfide. n Hydrogen sulfide + n Quinone <=> Polysulfide + n Hydroquinone (R10152, EC 1.8.5.4). Catalysed by sulfide:quinone oxidoreductase: HCH_04312.
* Methanethiol => Dimethyl sulfide. S-Adenosyl-L-methionine + Methanethiol <=> S-Adenosyl-L-homocysteine + Dimethyl sulfide (R11546, EC 2.1.1.334). Catalysed by methanethiol S-methyltransferase: HCH_07018.
* Thiosulfate => Sulfite. Thiosulfate + Cyanide ion <=> Sulfite + Thiocyanate (R01931, EC 2.8.1.1). Catalysed by thiosulfate/3-mercaptopyruvate sulfurtransferase: HCH_04507, HCH_05396.
* L-Homoserine => O-Succinyl-L-homoserine. Succinyl-CoA + L-Homoserine <=> CoA + O-Succinyl-L-homoserine (R01777, EC 2.3.1.46). Catalysed by homoserine O-acetyltransferase/O-succinyltransferase: metX (HCH_06359).

Name of this pathway: Sulfur metabolism - Hahella chejuensis
KEGG pathway hch00920
Class: Metabolism > Energy metabolism

Sulfur is an essential element for life and the metabolism of organic sulfur compounds plays an important role in the global sulfur cycle. Sulfur occurs in various oxidation states ranging from +6 in sulfate to -2 in sulfide (H2S). Sulfate reduction can occur in both an energy consuming assimilatory pathway and an energy producing dissimilatory pathway. The assimilatory pathway, which is found in a wide range of organisms, produces reduced sulfur compounds for the biosynthesis of S-containing amino acids and does not lead to direct excretion of sulfide. In the dissimilatory pathway, which is restricted to obligatory anaerobic bacterial and archaeal lineages, sulfate (or sulfur) is the terminal electron acceptor of the respiratory chain producing large quantities of inorganic sulfide. Both pathways start from the activation of sulfate by reaction with ATP to form adenylyl sulfate (APS). In the assimilatory pathway APS is converted to 3'-phosphoadenylyl sulfate (PAPS) and then reduced to sulfite, and sulfite is further reduced to sulfide by the assimilatory sulfite reductase. In the dissimilatory pathway APS is directly reduced to sulfite, and sulfite is further reduced to sulfide by the dissimilatory sulfite reductase. The capacity for oxidation of sulfur is quite widespread among bacteria and archaea, comprising phototrophs and chemolithoautotrophs. The SOX (sulfur-oxidation) system is a well-known sulfur oxidation pathway and is found in both photosynthetic and non-photosynthetic sulfur-oxidizing bacteria. Green sulfur bacteria and purple sulfur bacteria carry out anoxygenic photosynthesis with reduced sulfur compounds such as sulfide and elemental sulfur, as well as thiosulfate (in some species with the SOX system), as the electron donor for photoautotrophic growth. In some chemolithoautotrophic sulfur oxidizers (such as Thiobacillus denitrificans), it has been suggested that dissimilatory sulfur reduction enzymes operate in the reverse direction, forming a sulfur oxidation pathway from sulfite to APS and then to sulfate.

Modules complete in this genome:
* Cysteine biosynthesis, serine => cysteine (M00021)
